RNA processing > organelle machinery > post-transcriptional gene expression regulation > plastidial mRNA processing factor (DG1)
Ananas comosus, MapMan bin assignment (PLAZA 5.0)

Identifier: 16.11.5.11
Parent bin: RNA processing > organelle machinery > post-transcriptional gene expression regulation

Genes assigned to this bin (1):
- Aco003795
